Organism: Saccharum spontaneum
Source: MapMan bin assignment (PLAZA 5.0)

Genes assigned to this bin (5):
Sspon.01G0018420-1A Sspon.01G0018420-1P Sspon.01G0018420-2B Sspon.01G0018420-2P Sspon.01G0018420-3C

MapMan bin: RNA processing > RNA 3'-end processing > mRNA polyadenylation > Cleavage and Polyadenylation Specificity Factor (CPSF) complex > ubiquitin ligase component PQT3/MPE1
Identifier: 16.3.1.2.8
Parent bin: RNA processing > RNA 3'-end processing > mRNA polyadenylation > Cleavage and Polyadenylation Specificity Factor (CPSF) complex
